16bestgem Nannochloropsis gaditana: L-histidine degradation III
Organism: Microchloropsis gaditana
4 reactions and 6 genes.

- N-formimino-L-glutamate + a tetrahydrofolate => 5-formimidoyltetrahydrofolate + L-glutamate in the cytosol. 5-Formiminotetrahydrofolate:L-glutamate N-formiminotransferase, encoded by predicted_gene_591936_vs_CM002464.1.
- 5-formimidoyltetrahydrofolate + 2 H+ <=> ammonium + a 5,10-methenyltetrahydrofolate in the cytosol. 5-Formiminotetrahydrofolate ammonia-lyase (cyclizing), encoded by predicted_gene_591936_vs_CM002464.1.
- a 5,10-methenyltetrahydrofolate + H2O <=> an N10-formyltetrahydrofolate + H+ in the cytosol. methenyltetrahydrofolate cyclohydrolase, encoded by (Naga_101504g3) or (Naga_100073g14) or (Naga_100201g13) or (Naga_101401g1).
- L-histidine => ammonium + urocanate in the cytosol. histidine ammonia-lyase, encoded by Naga_100305g1.

Genes: predicted_gene_591936_vs_CM002464.1, Naga_100305g1, Naga_101504g3, Naga_100073g14, Naga_100201g13, Naga_101401g1